Fructose and mannose metabolism - Gloeothece citriformis
KEGG pathway cyc00051
Organism: Gloeothece citriformis (Prokaryotes > Bacteria > Cyanobacteriota > Gloeothece)
Genes are placed on KEGG's reference pathway by orthology. The organism may not use every step.
Class: Metabolism > Carbohydrate metabolism

GDP-Man biosynthesis, Fru-6P => GDP-Man (module M01000, complete in this genome):
(1) D-Fructose 6-phosphate <=> D-Mannose 6-phosphate. D-Mannose 6-phosphate <=> D-Fructose 6-phosphate (R00772, EC 5.3.1.8). Catalysed by mannose-6-phosphate isomerase: PCC7424_0054, PCC7424_3325.
(2) D-Mannose 6-phosphate <=> D-Mannose 1-phosphate (R01818, EC 5.4.2.8). Catalysed by mannose-1-phosphate guanylyltransferase / phosphomannomutase: PCC7424_0525.
(3) D-Mannose 1-phosphate => GDP-mannose. GTP + D-Mannose 1-phosphate <=> Diphosphate + GDP-mannose (R00885, EC 2.7.7.13). Catalysed by mannose-1-phosphate guanylyltransferase: PCC7424_2951; mannose-1-phosphate guanylyltransferase / phosphomannomutase: PCC7424_0525.

GDP-L-Fuc biosynthesis, GDP-Man => GDP-L-Fuc (module M01016, complete in this genome):
(1) GDP-mannose => GDP-4-dehydro-6-deoxy-D-mannose. GDP-mannose <=> GDP-4-dehydro-6-deoxy-D-mannose + H2O (R00888, EC 4.2.1.47). Catalysed by GDPmannose 4,6-dehydratase: PCC7424_3251, PCC7424_3395.
(2) GDP-4-dehydro-6-deoxy-D-mannose => GDP-L-fucose. GDP-L-fucose + NADP+ <=> GDP-4-dehydro-6-deoxy-D-mannose + NADPH + H+ (R05692, EC 1.1.1.271). Catalysed by GDP-L-fucose synthase: PCC7424_3396.

Further reactions:
- D-Fructose => D-Fructose 6-phosphate. ATP + D-Fructose <=> ADP + D-Fructose 6-phosphate (R00760, EC 2.7.1.4). Catalysed by fructokinase: PCC7424_0266.
- D-Fructose 6-phosphate => D-Fructose 1,6-bisphosphate. ATP + D-Fructose 6-phosphate <=> ADP + D-Fructose 1,6-bisphosphate (R00756, EC 2.7.1.11). Catalysed by ATP-dependent phosphofructokinase / diphosphate-dependent phosphofructokinase: PCC7424_1263, PCC7424_2934.
- D-Fructose 1,6-bisphosphate => D-Fructose 6-phosphate. D-Fructose 1,6-bisphosphate + H2O <=> D-Fructose 6-phosphate + Orthophosphate (R00762, EC 3.1.3.11). Catalysed by fructose-1,6-bisphosphatase I: PCC7424_1496; fructose-1,6-bisphosphatase II / sedoheptulose-1,7-bisphosphatase: PCC7424_5180.
- D-Fructose 6-phosphate <=> D-Fructose 1,6-bisphosphate. Diphosphate + D-Fructose 6-phosphate <=> Orthophosphate + D-Fructose 1,6-bisphosphate (R00764, EC 2.7.1.90). Catalysed by ATP-dependent phosphofructokinase / diphosphate-dependent phosphofructokinase: PCC7424_1263, PCC7424_2934.
- D-Fructose 1,6-bisphosphate <=> D-Glyceraldehyde 3-phosphate. D-Fructose 1,6-bisphosphate <=> Glycerone phosphate + D-Glyceraldehyde 3-phosphate (R01068, EC 4.1.2.13). Catalysed by fructose-bisphosphate aldolase, class II: PCC7424_0166; fructose-bisphosphate aldolase, class I: PCC7424_4002.
- D-Glyceraldehyde 3-phosphate <=> Glycerone phosphate (R01015, EC 5.3.1.1). Catalysed by triosephosphate isomerase (TIM): PCC7424_4008.
- D-Fructose 1-phosphate <=> Glycerone phosphate + D-Glyceraldehyde (R02568, EC 4.1.2.13). Catalysed by fructose-bisphosphate aldolase, class II: PCC7424_0166; fructose-bisphosphate aldolase, class I: PCC7424_4002.

Modules complete in this genome:
- GDP-L-Fuc biosynthesis, GDP-Man => GDP-L-Fuc (M01016)
- GDP-Man biosynthesis, Fru-6P => GDP-Man (M01000)
